# Monobactam biosynthesis - Aeromonas rivuli
KEGG pathway ariv00261
Organism: Aeromonas rivuli (Prokaryotes > Bacteria > other Gammaproteobacteria > Aeromonas)
Projected from a reference pathway through KEGG orthologs, so not all of it need apply to this organism.
Class: Metabolism > Biosynthesis of other secondary metabolites

Reactions
  L-Aspartate => 4-Phospho-L-aspartate. ATP + L-Aspartate <=> ADP + 4-Phospho-L-aspartate (R00480, EC 2.7.2.4). Catalysed by aspartate kinase: KYK33_03235, lysC (KYK33_11780); bifunctional aspartokinase / homoserine dehydrogenase 1: thrA (KYK33_06700); bifunctional aspartokinase / homoserine dehydrogenase 2: KYK33_17780.
  Sulfate => Adenylyl sulfate. ATP + Sulfate <=> Diphosphate + Adenylyl sulfate (R00529, EC 2.7.7.4). Catalysed by sulfate adenylyltransferase subunit 1: cysN (KYK33_03975); sulfate adenylyltransferase subunit 2: cysD (KYK33_03970).
  Pyruvate + L-Aspartate 4-semialdehyde => (2S,4S)-4-Hydroxy-2,3,4,5-tetrahydrodipicolinate. L-Aspartate 4-semialdehyde + Pyruvate <=> (2S,4S)-4-Hydroxy-2,3,4,5-tetrahydrodipicolinate + H2O (R10147, EC 4.3.3.7). Catalysed by 4-hydroxy-tetrahydrodipicolinate synthase: dapA (KYK33_02870), dapA (KYK33_04410).
  (2S,4S)-4-Hydroxy-2,3,4,5-tetrahydrodipicolinate => 2,3,4,5-Tetrahydrodipicolinate. 2,3,4,5-Tetrahydrodipicolinate + NAD+ + H2O <=> (2S,4S)-4-Hydroxy-2,3,4,5-tetrahydrodipicolinate + NADH + H+ (R04198, EC 1.17.1.8). Catalysed by 4-hydroxy-tetrahydrodipicolinate reductase: dapB (KYK33_12340).
  (2S,4S)-4-Hydroxy-2,3,4,5-tetrahydrodipicolinate => 2,3,4,5-Tetrahydrodipicolinate. 2,3,4,5-Tetrahydrodipicolinate + NADP+ + H2O <=> (2S,4S)-4-Hydroxy-2,3,4,5-tetrahydrodipicolinate + NADPH + H+ (R04199, EC 1.17.1.8). Catalysed by 4-hydroxy-tetrahydrodipicolinate reductase: dapB.

Other genes on the map
  KYK33_08555: aspartate-semialdehyde dehydrogenase [K00133; EC 1.2.1.11]
  asd (KYK33_09055): aspartate-semialdehyde dehydrogenase [K00133; EC 1.2.1.11]
